# Clade-specific metabolism > Brassicaceae > glucosinolate biosynthesis

Organism: Arabidopsis thaliana
Source: MapMan bin assignment (MapMan store resource 532)

Clade-specific metabolism > Brassicaceae > glucosinolate biosynthesis > methionine analog aminotransferase (MAAT) (1):
BCAT4

Clade-specific metabolism > Brassicaceae > glucosinolate biosynthesis > secondary modifications (16):
FMO GS-OX5, CYP91A2, FMO GS-OX1, AT2G30840, CYP81F2, AAE12, AOP1, AT2G30830, AOP3, AT2G25450, FMO GS-OX3, FMO GS-OX4, AAE11, BZO1, CYP81F4, CYP81F3

Clade-specific metabolism > Brassicaceae > glucosinolate biosynthesis > methylthioalkylmalate synthase (2):
IMS2 MAM1

Clade-specific metabolism > Brassicaceae > glucosinolate biosynthesis > methylthioalkylmalate isomerase heterodimer (4):
IIL1, AT2G43090, IPMI2, IPMI1

Clade-specific metabolism > Brassicaceae > glucosinolate biosynthesis > methylthioalkylmalate dehydrogenase (IPMDH) (3):
- IMD2 (isopropylmalate dehydrogenase 2)
- IMD3 (isopropylmalate dehydrogenase 3)
- IMD1 (isopropylmalate dehydrogenase 1)

Clade-specific metabolism > Brassicaceae > glucosinolate biosynthesis > aliphatic core structure (5):
- AT2G31790 (UDP-Glycosyltransferase superfamily protein)
- CYP79F1 (cytochrome p450 79f1)
- CYP79F2 (cytochrome P450, family 79, subfamily F, polypeptide 2)
- CYP83A1 (cytochrome P450, family 83, subfamily A, polypeptide 1)
- GSTU20 (glutathione S-transferase TAU 20)

Clade-specific metabolism > Brassicaceae > glucosinolate biosynthesis > benzenic and indolic core structure (8):
- GSTF10 (glutathione S-transferase PHI 10)
- CYP79B3 (cytochrome P450, family 79, subfamily B, polypeptide 3)
- CYP79B2 (cytochrome P450, family 79, subfamily B, polypeptide 2)
- UGT74B1 (UDP-glucosyl transferase 74B1)
- CYP79A3P (cytochrome P450, family 79, subfamily A, polypeptide 3 pseudogene)
- GSTF9 (glutathione S-transferase PHI 9)
- CYP83B1 (cytochrome P450, family 83, subfamily B, polypeptide 1)
- CYP79A2 (phenylalanine N-monooxygenase-like protein)

Clade-specific metabolism > Brassicaceae > glucosinolate biosynthesis > gamma-glutamyl peptidase (5):
- AT2G23970 (Class I glutamine amidotransferase-like superfamily protein)
- AT2G23960 (Class I glutamine amidotransferase-like superfamily protein)
- AT4G30540 (Class I glutamine amidotransferase-like superfamily protein)
- GGP1 (Class I glutamine amidotransferase-like superfamily protein)
- GGP3 (Class I glutamine amidotransferase-like superfamily protein)

Clade-specific metabolism > Brassicaceae > glucosinolate biosynthesis > S-alkyl-thiohydroximate lyase (1):
SUR1

Clade-specific metabolism > Brassicaceae > glucosinolate biosynthesis > sulfotransferase (3):
SOT16, SOT18, SOT17

Identifier: 30.1.1
Parent bin: Clade-specific metabolism > Brassicaceae
Child terms with annotated genes: Clade-specific metabolism > Brassicaceae > glucosinolate biosynthesis > methionine analog aminotransferase (MAAT) (1); Clade-specific metabolism > Brassicaceae > glucosinolate biosynthesis > secondary modifications (16); Clade-specific metabolism > Brassicaceae > glucosinolate biosynthesis > methylthioalkylmalate synthase (2); Clade-specific metabolism > Brassicaceae > glucosinolate biosynthesis > methylthioalkylmalate isomerase heterodimer (4); Clade-specific metabolism > Brassicaceae > glucosinolate biosynthesis > methylthioalkylmalate dehydrogenase (IPMDH) (3); Clade-specific metabolism > Brassicaceae > glucosinolate biosynthesis > aliphatic core structure (5); Clade-specific metabolism > Brassicaceae > glucosinolate biosynthesis > benzenic and indolic core structure (8); Clade-specific metabolism > Brassicaceae > glucosinolate biosynthesis > gamma-glutamyl peptidase (5); Clade-specific metabolism > Brassicaceae > glucosinolate biosynthesis > S-alkyl-thiohydroximate lyase (1); Clade-specific metabolism > Brassicaceae > glucosinolate biosynthesis > sulfotransferase (3)
